1914243.6 (emmamglass/ProbioticsAndWomensHealth): Aminobenzoate degradation
Organism: Citrobacter europaeus
9 reactions and 15 genes.
The model file names no subsystems; reactions are grouped by the subsystem or pathway that their identifiers have in BiGG, VMH, KEGG or MetaCyc, so a group may be only a fragment of its pathway.
The model names genes by KEGG entries, such as cfd:CFNIH1_00710. These are probably homologs, not this organism's own genes.

reaction | equation | compartment | EC | gene rule | PMID
4-Hydroxybenzoate Carboxy-Lyase (Phenol-Forming) | 4-Hydroxybenzoate + H+ → Phenol + CO2 | cytosol | 4.1.1.61 | cfd:CFNIH1_00710 or cbra:A6J81_22290 or cbra:A6J81_24665 or cyo:CD187_05135 | -
vanillin:NAD oxidoreductase | Vanillin + H2O + NAD ⇌ Vanillate + NADH + 2 H+ | cytosol | 1.2.1.67 | pstg:E8M01_18255 or phr:C6569_00880 | -
vanillate:oxygen oxidoreductase (demethylating) | NADH + O2 + H+ + Vanillate → Formaldehyde + Protocatechuate + H2O + NAD | cytosol | 1.14.13.82 | bfz:BAU07_15820 | -
anthranilyl-CoA,NADH:oxygen oxidoreductase (de-aromatizing) | Anthranilyl-CoA + 2 NADPH + O2 + 2 H+ → 2-Amino-5-oxo-cyclohex-1-enecarboxy-CoA + H2O + 2 NADP | cytosol | 1.14.13.40 | mid:MIP_00169 or serw:FY030_15410 | -
anthranilyl-CoA,NADH:oxygen oxidoreductase (de-aromatizing) | 2 NADH + O2 + 2 H+ + Anthranilyl-CoA → 2-Amino-5-oxo-cyclohex-1-enecarboxy-CoA + H2O + 2 NAD | cytosol | 1.14.13.40 | mid:MIP_00169 or serw:FY030_15410 | -
(S)-2-Hydroxy-2-Phenylacetate:Acceptor 2-Oxidoreductase | (S)-Mandelate + FMN ⇌ FMNH2 + Benzoylformate | cytosol | 1.1.99.31 | bhm:D558_0941 | -
3-hydroxy-5-oxohexanoyl-CoA:acetate CoA-transferase | 3-Hydroxy-5-oxohexanoate + Acetyl-CoA ⇌ 3-Hydroxy-5-oxohexanoyl-CoA + Acetate | cytosol | 2.8.3.-, 2.8.3.8 | cbra:A6J81_02960 | -
Benzoyl phosphate phosphohydrolase | Benzoyl phosphate + H2O → Phosphate + H+ + Benzoate | cytosol | 3.6.1.7 | pecq:AD017_30410 or cbra:A6J81_07940 | -
Acylamide aminohydrolase | Benzamide + H2O → NH3 + Benzoate | cytosol | 3.5.1.4 | vei:Veis_0353 or lagg:B0E33_10030 | -

Genes: cfd:CFNIH1_00710, cbra:A6J81_22290, cbra:A6J81_24665, cyo:CD187_05135, pstg:E8M01_18255, phr:C6569_00880, mid:MIP_00169, serw:FY030_15410, bfz:BAU07_15820, bhm:D558_0941, cbra:A6J81_02960, pecq:AD017_30410, cbra:A6J81_07940, vei:Veis_0353, lagg:B0E33_10030